Histidine biosynthesis in Eubacterium minutum ATCC 700079

Genome GCA_003433295.1 (Clostridia); 2 of 11 orthologous groups present.

- PrsA, Phosphoribosylpyrophosphate synthetase (COG0462; EC 2.7.6.1): AXF21_02295 (ASS40846.1, 316 aa)
- HIS2, Histidinol phosphatase, PHP family (COG1387; EC 3.1.3.15): AXF21_07905 (ASS41934.1, 246 aa)
Not found in this genome: HisG (COG0040), HisI2 (COG0140), HisI1 (COG0139), HisA (COG0106), HisF (COG0107), HisH (COG0118), HisB2 (COG0131), HisB1/GmhB (COG0241), HisD (COG0141)
